Type I diabetes mellitus - Myotis davidii (David's myotis)
KEGG pathway myd04940
Organism: Myotis davidii (David's myotis) (Eukaryotes > Animals > Mammals > Chiroptera)
Projected from a reference pathway through KEGG orthologs, so not all of it need apply to this organism.
Class: Human Diseases > Endocrine and metabolic disease

Type I diabetes mellitus is a disease that results from autoimmune destruction of the insulin-producing beta-cells. Certain beta-cell proteins act as autoantigens after being processed by antigen-presenting cell (APC), such as macrophages and dendritic cells, and presented in a complex with MHC-II molecules on the surface of the APC. Then immunogenic signals from APC activate CD4+ T cells, predominantly of the Th1 subset. Antigen-activated Th1 cells produce IL-2 and IFNgamma. They activate macrophages and cytotoxic CD8+ T cells, and these effector cells may kill islet beta-cells by one or both of two types of mechanisms: (1) direct interactions of antigen-specific cytotoxic T cells with a beta-cell autoantigen-MHC-I complex on the beta-cell, and (2) non-specific inflammatory mediators, such as free radicals/oxidants and cytokines (IL-1, TNFalpha, TNFbeta, IFNgamma). Type I diabetes is a polygenic disease. One of the principle determining genetic factors in diabetes incidence is the inheritance of mutant MHC-II alleles. Another plausible candidate gene is the insulin gene.

Interactions and regulation (reference wiring, genes placed by orthology)
CD80/CD86 activates CD28.
102751491 [MHC2] group (102751491 [MHC2], 102753992 [MHC2], 102754327 [MHC2], 102754620 [MHC2], 102755222 [MHC2], 102760150 [MHC2], 102760404 [MHC2], 102760441 [MHC2], 102760728 [MHC2], 102760947 [MHC2], 102761022 [MHC2], 102761229 [MHC2], 102761265 [MHC2], 102762190 [MHC2], 102762376 [MHC2], 102762659 [MHC2], 102762831 [MHC2], 102762934 [MHC2], 102764926 [MHC2], 102767515 [MHC2], 102767794 [MHC2], 102768653 [MHC2], 102768940 [MHC2], 102769789 [MHC2], 102770559 [MHC2], 102770854 [MHC2], 102774029 [MHC2], 102774320 [MHC2]) activates 107184444 [TRAV]/102759035 [TRBV].
102752096 [MHC1] group (102752096 [MHC1], 102754820 [MHC1], 102765334 [MHC1], 102770250 [MHC1]) activates 107184444 [TRAV]/102759035 [TRBV].
FASLG activates FAS.

Genes
CPE (102762285): carboxypeptidase E [K01294; EC 3.4.17.10]
102759056: granzyme B [K01353; EC 3.4.21.79]
102769778: granzyme B [K01353; EC 3.4.21.79]
GZMH (102773232): granzyme H [K01353; EC 3.4.21.79]
GAD2 (102759142): glutamate decarboxylase 2 [K01580; EC 4.1.1.15]
GAD1 (102764932): glutamate decarboxylase 1 [K01580; EC 4.1.1.15]
TNF (102758774): tumor necrosis factor [K03156]
HSPD1 (102759881): heat shock protein family D (Hsp60) member 1 [K04077; EC 5.6.1.7]
IL1A (102770100): interleukin 1 alpha [K04383]
FASLG (102759597): Fas ligand [K04389]
FAS (102760302): Fas cell surface death receptor [K04390]
IL1B (102769803): interleukin 1 beta [K04519]
INS (102753598): insulin [K04526]
IFNG (102774208): interferon gamma [K04687]
IL12A (102753538): interleukin 12A [K05406]
CD80 (102766781): CD80 antigen [K05412]
CD86 (102769844): CD86 antigen [K05413]
IL12B (102756968): interleukin 12B [K05425]
IL2 (102773629): interleukin 2 [K05429]
LTA (102770131): lymphotoxin alpha [K05468]
CD28 (102773613): CD28 antigen [K06470]
102752096: HLA class I histocompatibility antigen, B-7 alpha chain [K06751]
102754820: BOLA class I histocompatibility antigen, alpha chain BL3-7-like [K06751]
102765334: patr class I histocompatibility antigen, A-2 alpha chain [K06751]
102770250: HLA class I histocompatibility antigen, B-67 alpha chain-like [K06751]
102751491: DLA class II histocompatibility antigen, DR-1 beta chain [K06752]
102753992: HLA class II histocompatibility antigen, DRB1-4 beta chain [K06752]
102754327: boLa class II histocompatibility antigen, DQB*0101 beta chain-like [K06752]
102754620: HLA class II histocompatibility antigen, DQ alpha 1 chain-like [K06752]
102755222: SLA class II histocompatibility antigen, DQ haplotype D alpha chain-like [K06752]
102760150: H-2 class II histocompatibility antigen, E-S beta chain [K06752]
102760404: SLA class II histocompatibility antigen, DQ haplotype D alpha chain-like [K06752]
102760441: HLA class II histocompatibility antigen, DRB1-16 beta chain [K06752]
102760728: HLA class II histocompatibility antigen, DR beta 5 chain [K06752]
102760947: HLA class II histocompatibility antigen, DM alpha chain [K06752]
102761022: DLA class II histocompatibility antigen, DR-1 beta chain-like [K06752]
102761229: HLA class II histocompatibility antigen, DM beta chain [K06752]
102761265: uncharacterized LOC102761265 [K06752]
102762190: HLA class II histocompatibility antigen, DQ beta 1 chain-like [K06752]
102762376: DLA class II histocompatibility antigen, DR-1 beta chain-like [K06752]
102762659: HLA class II histocompatibility antigen, DR beta 5 chain [K06752]
102762831: HLA class II histocompatibility antigen, DRB1-4 beta chain-like [K06752]
102762934: DLA class II histocompatibility antigen, DR-1 beta chain [K06752]
102764926: SLA class II histocompatibility antigen, DQ haplotype D alpha chain [K06752]
102767515: HLA class II histocompatibility antigen, DP beta 1 chain [K06752]
102767794: RLA class II histocompatibility antigen, DP alpha-1 chain-like [K06752]
102768653: rano class II histocompatibility antigen, A beta chain [K06752]
102768940: HLA class II histocompatibility antigen, DQ alpha 2 chain [K06752]
102769789: HLA class II histocompatibility antigen, DQ beta 1 chain-like [K06752]
102770559: SLA class II histocompatibility antigen, DQ haplotype D alpha chain [K06752]
102770854: HLA class II histocompatibility antigen, DQ beta 1 chain-like [K06752]
102774029: boLa class II histocompatibility antigen, DQB*0101 beta chain [K06752]
102774320: HLA class II histocompatibility antigen, DQ alpha 2 chain [K06752]
102755232: receptor-type tyrosine-protein phosphatase N2-like [K07817; EC 3.1.3.48]
PTPRN (102767391): protein tyrosine phosphatase, receptor type N [K07817; EC 3.1.3.48]
PRF1 (102770950): perforin 1 [K07818]
107184444: T cell receptor alpha chain V region [K10784]
102759035: T-cell receptor beta chain V region [K10785]
ICA1 (102755355): islet cell auto antigen 1 [K19863]
